Molybdopterin biosynthesis in Palleronia aestuarii

Class: Cofactor biosynthesis. Proteins placed by automatic annotation (unreviewed entries).

Member: molybdopterin synthase (EC 2.8.1.12). Genes: LX81_02464 (A0A2W7N6U6)
  2 [molybdopterin-synthase sulfur-carrier protein]-C-terminal-Gly-aminoethanethioate + cyclic pyranopterin phosphate + H2O = molybdopterin + 2 [molybdopterin-synthase sulfur-carrier protein]-C-terminal Gly-Gly + 2 H(+) [RHEA:26333]
Member: molybdopterin molybdotransferase (EC 2.10.1.1). Genes: LX81_01466 (A0A2W7NC47)
  adenylyl-molybdopterin + molybdate = Mo-molybdopterin + AMP + H(+) [RHEA:35047]
Member: GTP 3',8-cyclase (EC 4.1.99.22). Genes: moaA (LX81_01378, A0A2W7NDG6)
  GTP + AH2 + S-adenosyl-L-methionine = (8S)-3',8-cyclo-7,8-dihydroguanosine 5'-triphosphate + 5'-deoxyadenosine + L-methionine + A + H(+) [RHEA:49576]
Member: cyclic pyranopterin monophosphate synthase (EC 4.6.1.17). Genes: moaC (LX81_01465, A0A2W7NHN4)
  (8S)-3',8-cyclo-7,8-dihydroguanosine 5'-triphosphate = cyclic pyranopterin phosphate + diphosphate [RHEA:49580]
Other members. Genes: LX81_00962 (A0A2W7NFQ7), LX81_00017 (A0A2W7NGM1)
